A KEGG organism pathway
Organism: Methanococcoides burtonii (Prokaryotes > Archaea > Methanobacteriota > Methanococcoides)
Derived from the reference map by orthology, which does not show that the pathway is active here.

Reaction sequence 1
1. Pyruvate => (R)-2-Methylmalate. Acetyl-CoA + Pyruvate + H2O <=> (R)-2-Methylmalate + CoA (R07399, EC 2.3.3.21). Catalysed by (R)-citramalate synthase: cimA (Mbur_0711).
2. (R)-2-Methylmalate <=> 2-Methylmaleate. (R)-2-Methylmalate <=> 2-Methylmaleate + H2O (R03896, EC 4.2.1.35). Catalysed by 3-isopropylmalate/(R)-2-methylmalate dehydratase large subunit: hacA (Mbur_1883); 3-isopropylmalate/(R)-2-methylmalate dehydratase small subunit: Mbur_1631.
3. 2-Methylmaleate <=> D-erythro-3-Methylmalate. 2-Methylmaleate + H2O <=> D-erythro-3-Methylmalate (R03898, EC 4.2.1.35). Catalysed by 3-isopropylmalate/(R)-2-methylmalate dehydratase large subunit: hacA; 3-isopropylmalate/(R)-2-methylmalate dehydratase small subunit: Mbur_1631.
4. D-erythro-3-Methylmalate <=> 2-Oxobutanoate. 2-Oxobutanoate + CO2 + NADH + H+ <=> D-erythro-3-Methylmalate + NAD+ (R00994, EC 1.1.1.85). Catalysed by 3-isopropylmalate dehydrogenase: Mbur_1632.

Further reactions
  Pyruvate => (S)-2-Acetolactate. (S)-2-Acetolactate + CO2 <=> 2 Pyruvate (R00226, EC 2.2.1.6). Catalysed by acetolactate synthase I/II/III large subunit: Mbur_0174, Mbur_0680, Mbur_0710; acetolactate synthase I/III small subunit: Mbur_0709.
  (S)-2-Acetolactate => (R)-Acetoin. (S)-2-Acetolactate <=> (R)-Acetoin + CO2 (R02948, EC 4.1.1.5). Catalysed by acetolactate decarboxylase: Mbur_1014.

Name of this pathway: C5-Branched dibasic acid metabolism - Methanococcoides burtonii
KEGG pathway mbu00660
Class: Metabolism > Carbohydrate metabolism

Modules complete in this genome
  Isoleucine biosynthesis, pyruvate => 2-oxobutanoate (M00535)
